# Integrated stress response (ISR) signaling pathway - Rhizorhabdus wittichii RW1
KEGG pathway swi04156
Organism: Rhizorhabdus wittichii RW1 (Prokaryotes > Bacteria > Alphaproteobacteria > Rhizorhabdus)
Derived from the reference map by orthology, which does not show that the pathway is active here.
Class: Cellular Processes > Cell growth and death

Genes
Swit_5351: heat shock protein Hsp90 [K04079]
Swit_R0022: tRNA-Met [K14230]
Swit_R0026: tRNA-Met [K14230]
Swit_R0045: tRNA-Met [K14230]
Swit_R0052: tRNA-Met [K14230]
Swit_1250: chaperone protein DnaK [K04043]
Swit_3376: chaperonin GroEL [K04077; EC 5.6.1.7]
